MapMan bin: Solute transport > carrier-mediated transport > TOC superfamily > transport protein (NiCoT)
Species: Prasinoderma coloniale
Database: MapMan bin assignment (PLAZA 5.0)
Identifier: 24.2.6.3
Parent bin: Solute transport > carrier-mediated transport > TOC superfamily

Genes assigned to this bin (1):
- PRCOL_00002310
